Organism: Solanum lycopersicum
Source: MapMan bin assignment (PLAZA 5.0)

Genes assigned to this bin (2):
- LOC101246286 (triosephosphate isomerase, chloroplastic)
- Solyc10g054870.3

MapMan bin: Photosynthesis > calvin cycle > triosephosphate isomerase
Identifier: 1.2.4
Parent bin: Photosynthesis > calvin cycle
